Regulon: F511_14365 targets
Species: Dorcoceras hygrometricum
Database: PlantRegMap
Method: promoter scan with the factor's binding motif, no further support

Genes with the motif in their promoter (1272):
F511_04278, F511_16189, F511_25921, F511_22833, F511_26382, F511_30925, F511_03820, F511_33450, F511_10807, F511_04387, F511_20670, F511_30285, F511_19449, F511_16673, F511_05058, F511_05324, F511_24340, F511_29571, F511_29579, F511_33919, F511_32186, F511_27300, F511_06527, F511_36222, F511_07495,
F511_17110, F511_14300, F511_20122, F511_38770, F511_09189, F511_26763, F511_12118, F511_40477, F511_17410, F511_24720, F511_35243, F511_39628, F511_31380, F511_09556, F511_21597, F511_20355, F511_33991, F511_40030, F511_08924, F511_40757, F511_35544, F511_14739, F511_40454, F511_03943, F511_18727,
F511_07656, F511_09261, F511_22638, F511_36329, F511_06499, F511_11076, F511_42046, F511_39552, F511_12225, F511_18573, F511_03693, F511_15640, F511_12293, F511_00613, F511_21365, F511_18614, F511_43118, F511_44772, F511_17809, F511_08486, F511_21245, F511_13347, F511_05897, F511_42433, F511_18809,
F511_04823, F511_08789, F511_38011, F511_10427, F511_35600, F511_36965, F511_15952, F511_18065, F511_21372, F511_03691, F511_23818, F511_20964, F511_03672, F511_18557, F511_25913, F511_24794, F511_20613, F511_28021, F511_35834, F511_10408, F511_25136, F511_45454, F511_28371, F511_17787, F511_19378,
F511_40287, F511_01765, F511_25916, F511_14377, F511_37695, F511_32760, F511_43676, F511_00534, F511_38883, F511_00499, F511_26918, F511_39546, F511_01245, F511_19052, F511_18528, F511_04639, F511_17718, F511_24581, F511_10293, F511_29108, F511_16680, F511_41840, F511_34494, F511_06082, F511_31441,
F511_09280, F511_37048, F511_40282, F511_42619, F511_11401, F511_44830, F511_02059, F511_03608, F511_13046, F511_09523, F511_24252, F511_15074, F511_30632, F511_16109, F511_34762, F511_16872, F511_15525, F511_10658, F511_07870, F511_17733, F511_24839, F511_00871, F511_02458, F511_18655, F511_25107,
F511_04919, F511_24732, F511_03154, F511_15258, F511_37798, F511_29604, F511_25241, F511_40058, F511_20830, F511_00212, F511_35343, F511_37428, F511_18179, F511_03768, F511_27586, F511_34756, F511_13008, F511_33038, F511_21818, F511_31435, F511_39702, F511_35373, F511_17652, F511_10626, F511_29636,
F511_34718, F511_02331, F511_24343, F511_43097, F511_25642, F511_11432, F511_17123, F511_21576, F511_45165, F511_38414, F511_06142, F511_02063, F511_46058, F511_13096, F511_29386, F511_46558, F511_00584, F511_23573, F511_46437, F511_41972, F511_36759, F511_23232, F511_01514, F511_09727, F511_08017,
F511_13469, F511_47379, F511_06546, F511_30558, F511_41933, F511_33074, F511_25554, F511_18112, F511_16600, F511_13990, F511_34456, F511_03912, F511_16502, F511_36028, F511_44624, F511_21760, F511_37226, F511_20378, F511_20093, F511_06692, F511_11203, F511_18570, F511_25029, F511_34964, F511_46097,
F511_06661, F511_31854, F511_01187, F511_18581, F511_31788, F511_05191, F511_16512, F511_19693, F511_36722, F511_15885, F511_05996, F511_20600, F511_38562, F511_34123, F511_28132, F511_14373, F511_07677, F511_40505, F511_27781, F511_09008, F511_07360, F511_09843, F511_16158, F511_41889, F511_10971,
F511_11712, F511_03296, F511_19337, F511_02792, F511_30345, F511_16263, F511_41033, F511_35257, F511_06760, F511_16870, F511_30347, F511_17314, F511_31829, F511_34854, F511_07625, F511_39238, F511_23896, F511_12428, F511_18781, F511_30565, F511_03898, F511_32477, F511_01659, F511_18761, F511_07621,
F511_21879, F511_44201, F511_41714, F511_10497, F511_34253, F511_25702, F511_28476, F511_35549, F511_11447, F511_03663, F511_32566, F511_00656, F511_07197, F511_16950, F511_12965, F511_43309, F511_04852, F511_39364, F511_05754, F511_12005, F511_20910, F511_07109, F511_12474, F511_09726, F511_09963,
F511_13989, F511_25670, F511_41496, F511_02365, F511_05255, F511_01013, F511_05578, F511_04894, F511_07025, F511_33076, F511_39111, F511_27544, F511_15652, F511_16135, F511_07080, F511_17711, F511_04745, F511_21182, F511_02541, F511_44866, F511_14603, F511_34344, F511_11387, F511_31437, F511_44777,
F511_19100, F511_12550, F511_37902, F511_26378, F511_42383, F511_06652, F511_14185, F511_30273, F511_10159, F511_36963, F511_18757, F511_17848, F511_04271, F511_09322, F511_15378, F511_28228, F511_41510, F511_02573, F511_24109, F511_18376, F511_03124, F511_38663, F511_08135, F511_01145, F511_01116,
F511_32044, F511_23691, F511_32948, F511_26921, F511_41691, F511_14550, F511_04174, F511_21605, F511_33820, F511_29269, F511_16087, F511_23668, F511_26207, F511_27189, F511_36672, F511_11517, F511_27752, F511_31383, F511_35212, F511_20026, F511_14687, F511_23857, F511_08895, F511_01797, F511_35322,
F511_28722, F511_35819, F511_26505, F511_34185, F511_33479, F511_27403, F511_36643, F511_36381, F511_30740, F511_19437, F511_34522, F511_29399, F511_29705, F511_11395, F511_16650, F511_00143, F511_23255, F511_07731, F511_41683, F511_11525, F511_39427, F511_36616, F511_32242, F511_01597, F511_10555,
F511_18827, F511_30251, F511_13868, F511_35201, F511_07617, F511_01432, F511_35122, F511_22081, F511_32403, F511_04884, F511_45799, F511_40159, F511_04826, F511_05076, F511_24233, F511_02879, F511_13650, F511_18636, F511_18281, F511_38714, F511_02889, F511_01791, F511_34997, F511_27850, F511_14233,
F511_03362, F511_08589, F511_03209, F511_29462, F511_44640, F511_29666, F511_19204, F511_03286, F511_14412, F511_19287, F511_03815, F511_33086, F511_34677, F511_01576, F511_09901, F511_43253, F511_08389, F511_21494, F511_01523, F511_00241, F511_04280, F511_25115, F511_24854, F511_30243, F511_19066,
F511_05991, F511_29642, F511_44339, F511_31724, F511_26976, F511_11774, F511_01433, F511_17872, F511_28541, F511_43651, F511_44865, F511_17913, F511_06649, F511_06321, F511_32475, F511_37711, F511_06838, F511_04960, F511_26394, F511_45461, F511_17636, F511_18382, F511_00038, F511_41104, F511_31691,
F511_12404, F511_00139, F511_13626, F511_12205, F511_18266, F511_15381, F511_31330, F511_10459, F511_30647, F511_09639, F511_27440, F511_31388, F511_09104, F511_15464, F511_14839, F511_23961, F511_09603, F511_05006, F511_43613, F511_04774, F511_01994, F511_19573, F511_36189, F511_15725, F511_28040,
F511_19432, F511_09293, F511_31116, F511_09755, F511_04407, F511_10384, F511_41775, F511_09493, F511_19709, F511_21874, F511_23378, F511_40608, F511_42902, F511_17847, F511_07976, F511_44299, F511_11201, F511_41826, F511_09854, F511_25001, F511_18291, F511_16648, F511_40205, F511_04881, F511_01923,
F511_22676, F511_00034, F511_18710, F511_18159, F511_11519, F511_44101, F511_00111, F511_39950, F511_22813, F511_42978, F511_35701, F511_29402, F511_07313, F511_36423, F511_32469, F511_15376, F511_41995, F511_14832, F511_09850, F511_20492, F511_45675, F511_16452, F511_05248, F511_29410, F511_10239,
F511_37007, F511_00571, F511_34492, F511_34685, F511_41675, F511_17428, F511_26700, F511_31000, F511_23463, F511_18784, F511_34154, F511_21488, F511_20710, F511_17344, F511_12690, F511_17556, F511_13959, F511_15353, F511_21030, F511_25087, F511_06246, F511_00694, F511_20827, F511_09088, F511_23705,
F511_25051, F511_07993, F511_41827, F511_34617, F511_08946, F511_32212, F511_18985, F511_40131, F511_10547, F511_41713, F511_09201, F511_00484, F511_47119, F511_27336, F511_03911, F511_37336, F511_32462, F511_19091, F511_14188, F511_16160, F511_24070, F511_07322, F511_14039, F511_05504, F511_00650,
F511_43652, F511_17453, F511_33336, F511_32069, F511_05743, F511_37034, F511_27703, F511_18139, F511_05219, F511_09071, F511_13744, F511_21817, F511_33152, F511_08872, F511_07570, F511_09121, F511_38926, F511_44304, F511_11764, F511_09749, F511_00052, F511_21694, F511_39910, F511_44970, F511_08168,
F511_18014, F511_28057, F511_32859, F511_21527, F511_08588, F511_28881, F511_41715, F511_41985, F511_04204, F511_39778, F511_21052, F511_28759, F511_13860, F511_34419, F511_30920, F511_40253, F511_13154, F511_01311, F511_39481, F511_28769, F511_05807, F511_11431, F511_41959, F511_42591, F511_11053,
F511_30392, F511_01455, F511_17477, F511_08397, F511_14835, F511_17553, F511_00783, F511_18723, F511_06405, F511_00152, F511_07782, F511_41817, F511_12527, F511_35678, F511_40496, F511_35879, F511_06112, F511_34563, F511_05473, F511_44911, F511_35278, F511_11266, F511_00385, F511_13538, F511_06771,
F511_05231, F511_10369, F511_35304, F511_30375, F511_14445, F511_02925, F511_38975, F511_37805, F511_23722, F511_42746, F511_00737, F511_04885, F511_44961, F511_27935, F511_30385, F511_43194, F511_13638, F511_30082, F511_35400, F511_10585, F511_37005, F511_03255, F511_41769, F511_19883, F511_17341,
F511_26429, F511_21575, F511_04530, F511_14318, F511_27186, F511_09492, F511_21896, F511_39858, F511_01888, F511_21957, F511_38512, F511_33153, F511_40830, F511_25238, F511_18145, F511_38937, F511_26577, F511_06482, F511_29922, F511_14766, F511_18667, F511_41213, F511_17774, F511_12830, F511_32652,
F511_38773, F511_29542, F511_06547, F511_07361, F511_09211, F511_30733, F511_14296, F511_28926, F511_21741, F511_30627, F511_21125, F511_25237, F511_30787, F511_27473, F511_42204, F511_28108, F511_43820, F511_35191, F511_29640, F511_13391, F511_20872, F511_08284, F511_26059, F511_36756, F511_30764,
F511_21101, F511_16415, F511_36013, F511_26299, F511_30695, F511_46450, F511_12689, F511_08716, F511_42078, F511_38277, F511_13184, F511_39321, F511_16475, F511_02865, F511_43567, F511_13848, F511_30642, F511_32240, F511_28746, F511_15926, F511_07575, F511_34978, F511_21232, F511_19425, F511_00448,
F511_12799, F511_05879, F511_18606, F511_21831, F511_30248, F511_27091, F511_19025, F511_01441, F511_14316, F511_04198, F511_25661, F511_11184, F511_22039, F511_25507, F511_21338, F511_16449, F511_02837, F511_01338, F511_42193, F511_15318, F511_20876, F511_21515, F511_41663, F511_34622, F511_12686,
F511_23122, F511_28107, F511_19191, F511_04587, F511_23356, F511_29796, F511_39791, F511_43236, F511_22467, F511_35438, F511_12212, F511_28006, F511_08171, F511_07795, F511_35242, F511_14264, F511_18777, F511_11811, F511_27805, F511_13591, F511_24756, F511_42896, F511_04012, F511_25903, F511_26216,
F511_01581, F511_21066, F511_18160, F511_21987, F511_10984, F511_12637, F511_39085, F511_44246, F511_25845, F511_30056, F511_45742, F511_33943, F511_17918, F511_28538, F511_04918, F511_40596, F511_12894, F511_33870, F511_12514, F511_04643, F511_02912, F511_16269, F511_29767, F511_26437, F511_42903,
F511_07410, F511_42885, F511_02636, F511_41762, F511_44797, F511_27861, F511_08151, F511_28207, F511_05022, F511_08325, F511_04150, F511_01761, F511_03155, F511_43973, F511_06413, F511_07045, F511_12831, F511_26404, F511_23914, F511_09746, F511_02902, F511_28291, F511_02952, F511_22601, F511_32493,
F511_01641, F511_38367, F511_34025, F511_12497, F511_19243, F511_13986, F511_12078, F511_28370, F511_24870, F511_21248, F511_05168, F511_01112, F511_12356, F511_31169, F511_08616, F511_38872, F511_23532, F511_36185, F511_09693, F511_35507, F511_00784, F511_35009, F511_29992, F511_27543, F511_33231,
F511_27691, F511_06270, F511_36957, F511_35947, F511_19267, F511_09303, F511_36527, F511_23276, F511_21429, F511_21325, F511_18519, F511_15951, F511_21963, F511_11144, F511_00219, F511_10278, F511_07738, F511_01196, F511_16451, F511_15314, F511_35285, F511_23762, F511_25636, F511_00306, F511_18743,
F511_21303, F511_32974, F511_19809, F511_06057, F511_25967, F511_19706, F511_26559, F511_00589, F511_02448, F511_36359, F511_36692, F511_23949, F511_22912, F511_16689, F511_27933, F511_14407, F511_15063, F511_08573, F511_26245, F511_16108, F511_31634, F511_28539, F511_05145, F511_26013, F511_14127,
F511_30016, F511_00570, F511_42280, F511_09751, F511_09095, F511_07281, F511_41938, F511_18767, F511_29435, F511_41976, F511_44775, F511_06164, F511_13751, F511_34239, F511_44995, F511_41803, F511_16156, F511_16591, F511_13965, F511_03785, F511_12525, F511_42325, F511_09757, F511_22880, F511_25791,
F511_40363, F511_05513, F511_28747, F511_29802, F511_11654, F511_17815, F511_25968, F511_15207, F511_21590, F511_38456, F511_20918, F511_28321, F511_37486, F511_28764, F511_17217, F511_24978, F511_06955, F511_13370, F511_14347, F511_04398, F511_26557, F511_02474, F511_18114, F511_19404, F511_09205,
F511_45234, F511_35877, F511_33760, F511_38750, F511_08672, F511_25315, F511_00960, F511_08634, F511_20547, F511_21388, F511_11637, F511_14752, F511_42440, F511_44620, F511_14004, F511_14755, F511_35814, F511_19841, F511_09471, F511_11602, F511_28560, F511_34515, F511_01759, F511_00361, F511_22446,
F511_33634, F511_43833, F511_44898, F511_04531, F511_11273, F511_07275, F511_42695, F511_45373, F511_42170, F511_17788, F511_12966, F511_14413, F511_11509, F511_14079, F511_40122, F511_46011, F511_09861, F511_18760, F511_14001, F511_23591, F511_25562, F511_23513, F511_16405, F511_21563, F511_25379,
F511_15646, F511_11753, F511_43256, F511_32530, F511_40712, F511_37447, F511_01876, F511_06909, F511_23230, F511_25149, F511_12620, F511_36119, F511_40446, F511_39412, F511_15193, F511_03639, F511_34651, F511_26504, F511_17569, F511_20187, F511_32623, F511_27384, F511_04776, F511_06626, F511_09056,
F511_29459, F511_13528, F511_07524, F511_12472, F511_44180, F511_02761, F511_32541, F511_27852, F511_04409, F511_11765, F511_25040, F511_44452, F511_15648, F511_34619, F511_33898, F511_31845, F511_26645, F511_15497, F511_10786, F511_43308, F511_04363, F511_00488, F511_15196, F511_21637, F511_29282,
F511_33650, F511_05957, F511_20618, F511_07315, F511_33161, F511_16839, F511_38353, F511_03042, F511_01403, F511_16818, F511_36245, F511_05855, F511_31133, F511_02264, F511_12004, F511_45394, F511_07914, F511_10356, F511_11033, F511_03080, F511_25755, F511_35401, F511_05455, F511_21108, F511_44685,
F511_27233, F511_27498, F511_09165, F511_26675, F511_03382, F511_17391, F511_01755, F511_02473, F511_35511, F511_10317, F511_34821, F511_36565, F511_10758, F511_09813, F511_00767, F511_01838, F511_03429, F511_06145, F511_14187, F511_39709, F511_18357, F511_36864, F511_42803, F511_25354, F511_00053,
F511_13138, F511_01653, F511_41266, F511_30842, F511_17014, F511_32700, F511_18639, F511_32970, F511_40215, F511_22746, F511_24705, F511_08354, F511_32870, F511_25639, F511_13202, F511_39118, F511_06417, F511_39983, F511_15211, F511_32246, F511_16578, F511_13517, F511_20003, F511_17051, F511_19043,
F511_28116, F511_44714, F511_06533, F511_23098, F511_21766, F511_37454, F511_04938, F511_02297, F511_23558, F511_17211, F511_19958, F511_28542, F511_10645, F511_14745, F511_04269, F511_14222, F511_12899, F511_01076, F511_42115, F511_23806, F511_13120, F511_30990, F511_35042, F511_40798, F511_35208,
F511_31578, F511_25896, F511_15354, F511_41220, F511_32052, F511_07944, F511_41806, F511_32468, F511_11627, F511_15537, F511_21491, F511_22725, F511_01020, F511_18476, F511_07298, F511_25457, F511_10701, F511_13863, F511_23471, F511_14864, F511_37456, F511_10732, F511_22821, F511_18411, F511_38017,
F511_29672, F511_14838, F511_10829, F511_14441, F511_16442, F511_11830, F511_31477, F511_39174, F511_05563, F511_23611, F511_13668, F511_40775, F511_09626, F511_15731, F511_39147, F511_21181, F511_23406, F511_34686, F511_10327, F511_38850, F511_17502, F511_18399, F511_01446, F511_07877, F511_05583,
F511_01426, F511_12403, F511_27005, F511_20643, F511_31549, F511_01637, F511_43650, F511_07481, F511_40823, F511_03976, F511_44755, F511_08421, F511_34826, F511_15292, F511_43674, F511_02061, F511_28121, F511_20500, F511_02750, F511_01624, F511_01100, F511_20434
